Lyases: phosphorus-oxygen lyases (EC 4.6) in the metabolic network bigg_iIT341 of Helicobacter pylori (strain ATCC 700392 / 26695) (Campylobacter pylori)

- 2-C-methyl-D-erythritol 2,4-cyclodiphosphate synthase (MECDPS): 4-CDP-2-C-methyl-D-erythritol 2-phosphate => CMP + 2-C-methyl-D-erythritol 2,4-cyclic diphosphate [cytoplasm]. Genes: HP_1020. EC 4.6.1.12
